A KEGG organism pathway
Organism: Paenibacillus kribbensis (Prokaryotes > Bacteria > Bacilli > Paenibacillus)
Genes are placed on KEGG's reference pathway by orthology. The organism may not use every step.

Reactions
* 1-Hydroxymethylnaphthalene => 1-Naphthaldehyde. 1-Hydroxymethylnaphthalene + NAD+ <=> 1-Naphthaldehyde + NADH + H+ (R06917, EC 1.1.1.1). Catalysed by acetaldehyde dehydrogenase / alcohol dehydrogenase: B4V02_09885; alcohol dehydrogenase, propanol-preferring: B4V02_23625; alcohol dehydrogenase: B4V02_21555.
* (2-Naphthyl)methanol => 2-Naphthaldehyde. (2-Naphthyl)methanol + NAD+ <=> 2-Naphthaldehyde + NADH + H+ (R06927, EC 1.1.1.1). Catalysed by acetaldehyde dehydrogenase / alcohol dehydrogenase: B4V02_09885; alcohol dehydrogenase, propanol-preferring: B4V02_23625; alcohol dehydrogenase: B4V02_21555.

Name of this pathway: Naphthalene degradation - Paenibacillus kribbensis
KEGG pathway pkb00626
Class: Metabolism > Xenobiotics biodegradation and metabolism
